Pkmyt1
Organism: Mus musculus (translated from human by orthology)
Evidence: text mining, prediction, high-throughput screens or automatic expansion of pathway diagrams; not curated as such by hand
Identifier: Q9ESG9
Protein name: Membrane-associated tyrosine- and threonine-specific cdc2-inhibitory kinase

Text-mined or predicted regulation:
Transcription factors without a cited paper, each regulates transcription of Pkmyt1: Cebpd, Hbp1, Hmgn3, Klf5, Mbd2, Rara, Smad5, Sp4, Srebf2, Tfdp1, Vdr, Zhx2, Znf207 [ReMap, DoRothEA confidence D]; Ctcf, Ets1, Foxp1, Hnf4a, Tfap2c, Znf263 [PAZAR, DoRothEA confidence D]; E2f1 [ARACNe-GTEx, PAZAR, ReMap, DoRothEA confidence B]; E2f4 [PAZAR, ReMap, DoRothEA confidence B]; Egr1 [ENCODE-proximal, PAZAR, ReMap, DoRothEA confidence B]; Nrf1 [JASPAR, ReMap, DoRothEA confidence C]